UDP-alpha-D-xylose biosynthesis in Pricia antarctica

Class: Nucleotide-sugar biosynthesis. Proteins placed by automatic annotation (unreviewed entries).

Other members. Genes: SAMN05421636_102348 (A0A1G6YRF2), SAMN05421636_107190 (A0A1G7FM82)
